Biotin biosynthesis in Ferroglobus placidus DSM 10642

Genome GCF_000025505.1 (Euryarchaeota); 3 of 8 orthologous groups present.

- UbiE, Ubiquinone/menaquinone biosynthesis C-methylase UbiE/MenG (COG2226): FERP_RS01120 (WP_012964754.1, 246 aa), FERP_RS03070 (WP_012965132.1, 205 aa), FERP_RS03985 (WP_012965308.1, 203 aa), FERP_RS04895 (WP_012965488.1, 143 aa), FERP_RS07040 (WP_012965910.1, 189 aa), FERP_RS12175 (WP_012966878.1, 162 aa), FERP_RS12375 (WP_012966915.1, 190 aa), FERP_RS12995 (WP_012965726.1, 317 aa), FERP_RS13050 (WP_012965959.1, 291 aa)
- BioB, Biotin synthase (COG0502; EC 2.8.1.6): FERP_RS12750 (WP_012966984.1, 345 aa)
  (4R,5S)-dethiobiotin + (sulfur carrier)-SH + 2 reduced [2Fe-2S]-[ferredoxin] + 2 S-adenosyl-L-methionine = (sulfur carrier)-H + biotin + 2 5'-deoxyadenosine + 2 L-methionine + 2 oxidized [2Fe-2S]-[ferredoxin]
- BirA2, Biotin-protein ligase (COG0340; EC 6.3.4.15): FERP_RS06945 (WP_012965891.1, 301 aa)
  biotin + L-lysyl-[protein] + ATP = N(6)-biotinyl-L-lysyl-[protein] + AMP + diphosphate + H(+)
Not found in this genome: CypX (COG2124), BioW (COG1424), BioF (COG0156), BioA (COG0161), BioD (COG0132)
